Nicotinate and nicotinamide metabolism - Orbus wheelerorum
KEGG pathway owh00760
Organism: Orbus wheelerorum (Prokaryotes > Bacteria > other Gammaproteobacteria > Orbus)
Projected from a reference pathway through KEGG orthologs, so not all of it need apply to this organism.
Class: Metabolism > Metabolism of cofactors and vitamins

[Reactions]
Nicotinate D-ribonucleotide <=> Deamino-NAD+. ATP + Nicotinate D-ribonucleotide <=> Diphosphate + Deamino-NAD+ (R03005, EC 2.7.7.1, 2.7.7.18). Catalysed by nicotinate-nucleotide adenylyltransferase: nadD (RHO14_03960); HTH-type transcriptional regulator, transcriptional repressor of NAD biosynthesis genes: nadR (RHO14_09585), nadR (RHO14_10540).
Deamino-NAD+ => NAD+. ATP + Deamino-NAD+ + L-Glutamine + H2O <=> AMP + Diphosphate + NAD+ + L-Glutamate (R00257, EC 6.3.5.1). Catalysed by NAD+ synthase (glutamine-hydrolysing): RHO14_11095.
Succinate semialdehyde => Succinate. Succinate semialdehyde + NAD+ + H2O <=> Succinate + NADH + H+ (R00713, EC 1.2.1.16). Catalysed by succinate-semialdehyde dehydrogenase / glutarate-semialdehyde dehydrogenase: RHO14_05530.
Succinate semialdehyde => Succinate. Succinate semialdehyde + NADP+ + H2O <=> Succinate + NADPH + H+ (R00714, EC 1.2.1.16, 1.2.1.79). Catalysed by succinate-semialdehyde dehydrogenase / glutarate-semialdehyde dehydrogenase: RHO14_05530.
Nicotinate D-ribonucleotide <=> Nicotinate. Nicotinate D-ribonucleotide + Diphosphate + ADP + Orthophosphate <=> Nicotinate + 5-Phospho-alpha-D-ribose 1-diphosphate + ATP + H2O + H+ (R01724, EC 6.3.4.21). Catalysed by nicotinate phosphoribosyltransferase: pncB (RHO14_02210).
Nicotinate D-ribonucleotide => Nicotinate D-ribonucleoside. Nicotinate D-ribonucleotide + H2O <=> Nicotinate D-ribonucleoside + Orthophosphate (R03346, EC 3.1.3.5). Catalysed by 5'/3'-nucleotidase: RHO14_01435; 5'-nucleotidase / UDP-sugar diphosphatase: ushA (RHO14_06045).
Nicotinate D-ribonucleoside <=> Nicotinate. Nicotinate D-ribonucleoside + Orthophosphate <=> Nicotinate + alpha-D-Ribose 1-phosphate + H+ (R02295, EC 2.4.2.1). Catalysed by purine-nucleoside phosphorylase: RHO14_03755; purine-nucleoside phosphorylase: deoD (RHO14_06020).
Deamino-NAD+ => Nicotinate D-ribonucleotide. Deamino-NAD+ + H2O <=> AMP + Nicotinate D-ribonucleotide (R03004, EC 3.6.1.22, 3.6.1.9). Catalysed by NAD+ diphosphatase: nudC (RHO14_03080); nucleoside triphosphate diphosphatase: mazG (RHO14_09795).
NAD+ => Nicotinamide D-ribonucleotide. NAD+ + H2O <=> AMP + Nicotinamide D-ribonucleotide (R00103, EC 3.6.1.22, 3.6.1.9). Catalysed by NAD+ diphosphatase: nudC; nucleoside triphosphate diphosphatase: mazG.
Nicotinamide D-ribonucleotide <=> NAD+. ATP + Nicotinamide D-ribonucleotide <=> Diphosphate + NAD+ (R00137, EC 2.7.7.1, 2.7.7.18). Catalysed by nicotinate-nucleotide adenylyltransferase: nadD; HTH-type transcriptional regulator, transcriptional repressor of NAD biosynthesis genes: nadR.
NAD+ => NADP+. ATP + NAD+ <=> ADP + NADP+ (R00104, EC 2.7.1.23). Catalysed by NAD+ kinase: nadK (RHO14_00780).
NAD+ => Nicotinamide. NAD+ + Histone N6-acetyl-L-lysine + H2O <=> Nicotinamide + Histone-L-lysine + O-Acetyl-ADP-ribose + H+ (R10633, EC 2.3.1.286). Catalysed by NAD-dependent protein deacetylase/lipoamidase: cobB (RHO14_00585).
NAD+ => Nicotinamide. NAD+ + Protein N6-acetyl-L-lysine + H2O <=> Nicotinamide + Protein lysine + O-Acetyl-ADP-ribose + H+ (R10634, EC 2.3.1.286). Catalysed by NAD-dependent protein deacetylase/lipoamidase: cobB.
NAD+ <=> NADP+. NADPH + NAD+ + H+ <=> NADP+ + NADH + H+ (R13176, EC 7.1.1.1). Catalysed by proton-translocating NAD(P)+ transhydrogenase subunit alpha: pntA (RHO14_05705); proton-translocating NAD(P)+ transhydrogenase subunit beta: pntB (RHO14_05700).
Nicotinamide D-ribonucleotide => Nicotinamide-beta-riboside. Nicotinamide D-ribonucleotide + H2O <=> Nicotinamide-beta-riboside + Orthophosphate (R02323, EC 3.1.3.5). Catalysed by 5'/3'-nucleotidase: RHO14_01435; 5'-nucleotidase / UDP-sugar diphosphatase: ushA.
Nicotinamide-beta-riboside <=> Nicotinamide. Nicotinamide-beta-riboside + Orthophosphate <=> Nicotinamide + alpha-D-Ribose 1-phosphate (R02294, EC 2.4.2.1). Catalysed by purine-nucleoside phosphorylase: RHO14_03755; purine-nucleoside phosphorylase: deoD.
Nicotinamide-beta-riboside => Nicotinamide D-ribonucleotide. ATP + Nicotinamide-beta-riboside <=> ADP + Nicotinamide D-ribonucleotide (R02324, EC 2.7.1.22). Catalysed by HTH-type transcriptional regulator, transcriptional repressor of NAD biosynthesis genes: nadR.
